Organism: Aquilegia oxysepala
Source: MapMan bin assignment (PLAZA 5.0)

Zeaxanthin epoxidase (1):
Aqoxy5G01226

Neoxanthin synthase (1):
Aqoxy3G00271

Neoxanthin cofactor (1):
Aqoxy5G03171

Neoxanthin cleavage protein (1):
Aqoxy4G00004

Xanthoxin oxidase molybdopterin sulfurase (1):
Aqoxy1G01551_Aqoxy1G01552

Aldehyde oxidase (1):
Aqoxy1G00558

MapMan bin: Phytohormone action > abscisic acid > biosynthesis
Identifier: 11.1.1
Parent bin: Phytohormone action > abscisic acid
Child terms with annotated genes: Phytohormone action > abscisic acid > biosynthesis > zeaxanthin epoxidase (ABA1) (1); Phytohormone action > abscisic acid > biosynthesis > neoxanthin synthase (ABA4) (1); Phytohormone action > abscisic acid > biosynthesis > neoxanthin biosynthesis cofactor (NXD1) (1); Phytohormone action > abscisic acid > biosynthesis > neoxanthin cleavage protein (1); Phytohormone action > abscisic acid > biosynthesis > xanthoxin oxidase molybdopterin sulfurase (ABA3) (1); Phytohormone action > abscisic acid > biosynthesis > abscisic aldehyde oxidase (1)
